Organism: Dickeya dadantii 3937. Proteins placed by automatic annotation (unreviewed entries).

Sub-pathway: D-glycero-alpha-D-manno-heptose 7-phosphate and D-glycero-beta-D-manno-heptose 7-phosphate from sedoheptulose 7-phosphate
Step 1 of 1: D-sedoheptulose-7-phosphate isomerase (EC 5.3.1.28). Genes: lpcA (Dda3937_00927, E0SCV4)
  2 D-sedoheptulose 7-phosphate = D-glycero-alpha-D-manno-heptose 7-phosphate + D-glycero-beta-D-manno-heptose 7-phosphate [RHEA:27489]

Pathway: D-glycero-D-manno-heptose 7-phosphate biosynthesis (carbohydrate biosynthesis) in Dickeya dadantii 3937.
